Organism: Brassica oleracea var. oleracea
Source: Boleracea_oleraceaCyc enzyme list, placed on PMN pathways by enzyme name (computationally predicted pathway/genome database)

Steps:
1. a phosphate monoester + H2O => an alcohol + phosphate (EC 3.1.3.2)
   enzyme: acid phosphatase / phosphotransferase, encoded by Bo4g027140, Bo2g120820, Bo1g086190, Bo7g080020, Bo8g030730, Bo8g066200, Bo7g079990, Bo7g113670, Bo6g078000, Bo2g134720, Bo3g091260, Bo9g059510, Bo1g141570, Bo1g016600, Bo3g091350, Bo2g105330, Bo2g050540, Bo7g054260, Bo3g091310, Bo1g119170, Bo8g002730, Bo1g147540, Bo1g147410, Bo5g108600, Bo7g050420, Bo7g079980, Bo9g024050, Bo3g091330, Bo3g121960, Bo3g091290, Bo2g159220, Bo7g011560, Bo3g090240, Bo8g082280, Bo4g160150, Bo3g091280, Bo7g066960, Bo3g178190, Bo5g141830, Bo7g081360, Bo01449s020, Bo01551s010, Bo5g122600, Bo8g082240, Bo6g066910, Bo1g016620, Bo7g117890, Bo8g035580, Bo3g026830, Bo7g080010, Bo9g026220, Bo1g039740, Bo3g154170
   enzyme: acid phosphatase, encoded by Bo1g016290, Bo1g016270

Genes (55): Bo4g027140, Bo2g120820, Bo1g086190, Bo7g080020, Bo8g030730, Bo8g066200, Bo7g079990, Bo7g113670, Bo6g078000, Bo2g134720, Bo3g091260, Bo9g059510, Bo1g141570, Bo1g016290, Bo1g016600, Bo3g091350, Bo2g105330, Bo2g050540, Bo7g054260, Bo3g091310, Bo1g016270, Bo1g119170, Bo8g002730, Bo1g147540, Bo1g147410, Bo5g108600, Bo7g050420, Bo7g079980, Bo9g024050, Bo3g091330, Bo3g121960, Bo3g091290, Bo2g159220, Bo7g011560, Bo3g090240, Bo8g082280, Bo4g160150, Bo3g091280, Bo7g066960, Bo3g178190, Bo5g141830, Bo7g081360, Bo01449s020, Bo01551s010, Bo5g122600, Bo8g082240, Bo6g066910, Bo1g016620, Bo7g117890, Bo8g035580, Bo3g026830, Bo7g080010, Bo9g026220, Bo1g039740, Bo3g154170

Pathway name: phosphate acquisition

Identifier: PWY-6348
Pathway class: Phosphorus Compound Metabolism
Evidence in the reference record: computational

Summary (from the reference record of this pathway):
General Background Plant growth and development requires macro and micronutrients, some of which are available only from external sources like the soil in which they grow. Phosphorous is one such essential macronutrient, it is usually absorbed and utilized by the plants in the form of phosphate (also known as inorganic phosphate, or Pi) [PMID 18713395]. Many soils are deficient in phosphate, leading to phosphate starvation for plants growing in them. Plants develop several strategies to overcome phosphate limitation, including morphological, biochemical and physiological responses to enhance the acquisition of this vital macronutrient. These combined responses enhance the chances of plants to survive the prospects of phosphate starvation. Due to continous leaching, ancient soils are known to become limited in the availability of phosphate. Once absorbed, the phosphate is utilized inside the cells at optimum cellular concentration for the various developmental and biochemical processes. Phosphate acquisition is a complicated process and has various modified routes. The phosphate homeostasis is maintained by acquisition, limited consumption and effective recycling, when the supply and demand is not equitable. The molecular basis for these strategies is being studied in a number of species [PMID 19168668]. The Gulf Ryegrass is an ideal model plant as it hyperaccumulates phosphate utilizing multiple acquisition and mobilization systems under varying phosphate regimes [PMID 1882180]. In some plants the chief enzymes that partcipate in the transport and recycling of phosphate are developmentally regulated [PMID 12021284]. About This Pathway The Purple Acid Phosphatases (PAP's) are said to play a role in phosphate salvaging when cells are depleted or starved of phosphate and under oxidative stress. Thus PAP's are crucial for the cellular metabolism and energy transduction processes. PAP's have also been isolated from mammalian and fungal sources, although the physiological function of these enzymes has yet to be established [PMID 10510276]. Genes encoding such enzymes are also present in some bacteria, including cyanobacteria, but their role is not clear. It has been suggested that they prevent damage caused by generated by invaded host cells (mycobacteria) or by the light-harvesting complex (cyanobacteria) [PMID 11024303]. However, the enzyme of Burkholderia cenocepacia J2315 is induced by lack of phosphate and excreted from the cell, suggesting it may be involved in phosphate acquisition [PMID 19376213]. The PAP enzymes may exist in two forms: the inactive purple form, where the redox-active iron is in the ferric state, and the active pink form, where the iron is reduced to the ferrous state.The PAP's are expressed in a tissue specific manner and often exist as isozymes [PMID 16244908, 15375722]. The isozymes exhibit variation in molecular structure, substrate specficity and localization. Some PAP's, such as alkaline peroxidase / purple acid phosphatase from Solanum lycopersicum, are multifunctional enzymes that have both a purple acid phosphatase and an alkaline peroxidase function. These enzymes are hypothesized to function in the production of reactive oxygen species (ROS) [PMID 12473124]. The phosphatase and oxygen radical-generating activities of PAP's are functionally independent, similar to those of mammalian PAP [PMID 11890682].
